Citric Acid Cycle in Pseudoalteromonas ulvae TC14
Subsystem of EMBL GEMs Pseudoalteromonas ulvae TC14, a genome-scale metabolic model of Pseudoalteromonas ulvae TC14. It holds 10 reactions and 16 genes.
The model file names no subsystems; reactions are grouped by the subsystem or pathway that their identifiers have in BiGG, VMH, KEGG or MetaCyc, so a group may be only a fragment of its pathway.

- Fumarate + H2O ⇌ L-Malate in the cytosol. Fumarase (EC 4.2.1.2), encoded by WP_086743081.1 or WP_086743615.1.
- L-Malate + NAD+ ⇌ H+ + NADH + Oxaloacetate in the cytosol. Malate dehydrogenase (EC 1.1.1.37), encoded by WP_086742419.1.
- Acetyl-CoA + H2O + Oxaloacetate → Citrate + CoA + H+ in the cytosol. Citrate synthase (EC 2.3.3.3), encoded by WP_086744963.1.
- Citrate ⇌ Isocitrate in the cytosol. Aconitase (EC 4.2.1.3), encoded by WP_086742953.1.
- Cis-Aconitate + H2O ⇌ Isocitrate in the cytosol. Aconitase (half-reaction B, Isocitrate hydro-lyase) (EC 4.2.1.3), encoded by WP_086742953.1.
- Isocitrate + NADP+ ⇌ 2-Oxoglutarate + CO2 + NADPH in the cytosol. Isocitrate dehydrogenase (NADP) (EC 1.1.1.42), encoded by WP_086745196.1 or WP_086745258.1.
- 2-Oxoglutarate + CoA + NAD+ → CO2 + NADH + Succinyl-CoA in the cytosol. 2-Oxogluterate dehydrogenase (EC 2.3.1.61), encoded by WP_086742412.1 and WP_086744967.1 and WP_086744968.1.
- ATP + CoA + Succinate ⇌ ADP + Phosphate + Succinyl-CoA in the cytosol. Succinyl-CoA synthetase (ADP-forming) (EC 6.2.1.5), encoded by WP_086744969.1 and WP_086744970.1.
- Citrate ⇌ Cis-Aconitate + H2O in the cytosol. Aconitase (half-reaction A, Citrate hydro-lyase) (EC 4.2.1.3), encoded by WP_086742953.1.
- FADH2 + Fumarate → FAD + Succinate in the cytosol. Succinate dehydrogenase (EC 1.3.5.1), encoded by WP_086744964.1 and WP_086744965.1 and WP_086744966.1 and WP_086745273.1.